D-Alanine metabolism in Burkholderia sp. (strain 383)
Subsystem of Path2Models BMID000000141402, a genome-scale metabolic model of Burkholderia sp. (strain 383). It holds 3 reactions and 10 genes.
The model assigns no subsystems; reactions are grouped by the KEGG pathway of their KEGG reaction, so a group may be only a fragment of its pathway. Arrows are two-way because the pipeline did not curate directions.

reaction | equation | compartment | EC | gene rule | PMID
MNXR614_i: D-alanine:D-alanine ligase (ADP-forming) | H(+) + D-alanyl-D-alanine + ADP + phosphate ⇌ 2 D-alanine zwitterion + ATP | intracellular | 6.3.2.4 | Bcep18194_A3647 or Bcep18194_C6870 or MetaCyc_GHLS_487_MONOMER or MetaCyc_GHLS_6954_MONOMER | -
MNXR629_i: D-Alanine:2-oxoglutarate aminotransferase | pyruvate + D-glutamate ⇌ D-alanine zwitterion + 2-oxoglutarate | intracellular | 2.6.1.21 | Bcep18194_A6235 | -
MNXR626_i: alanine racemase | D-alanine zwitterion ⇌ L-alanine zwitterion | intracellular | 5.1.1.1 | Bcep18194_A5348 or Bcep18194_B1965 or MetaCyc_GHLS_5975_MONOMER or MetaCyc_GHLS_5384_MONOMER or MetaCyc_GHLS_2215_MONOMER | -